Organism: Oryza sativa Kitaake
Source: MapMan bin assignment (PLAZA 5.0)

Component ORC1 (1):
OsKitaake06g061100

Component ORC2 (1):
OsKitaake03g066200

Component ORC3 (1):
OsKitaake10g089200

Component ORC4 (1):
OsKitaake01g281200

Component ORC5 (1):
OsKitaake03g346300

Component ORC6 (1):
OsKitaake07g238400

MapMan bin: Cell cycle organisation > DNA replication > preinitiation > origin recognition complex
Identifier: 13.2.1.1
Parent bin: Cell cycle organisation > DNA replication > preinitiation
Child terms with annotated genes: Cell cycle organisation > DNA replication > preinitiation > origin recognition complex > component ORC1 (1); Cell cycle organisation > DNA replication > preinitiation > origin recognition complex > component ORC2 (1); Cell cycle organisation > DNA replication > preinitiation > origin recognition complex > component ORC3 (1); Cell cycle organisation > DNA replication > preinitiation > origin recognition complex > component ORC4 (1); Cell cycle organisation > DNA replication > preinitiation > origin recognition complex > component ORC5 (1); Cell cycle organisation > DNA replication > preinitiation > origin recognition complex > component ORC6 (1)
